Organism: Algorimicrobium echini. Proteins placed by automatic annotation (unreviewed entries).

Member: glycine hydroxymethyltransferase (EC 2.1.2.1). Genes: glyA (SAMN04487989_10479, A0A1I5BZ47)
  (6R)-5,10-methylene-5,6,7,8-tetrahydrofolate + glycine + H2O = (6S)-5,6,7,8-tetrahydrofolate + L-serine [RHEA:15481]
Member: methylenetetrahydrofolate reductase (NADH) (EC 1.5.1.54); methylenetetrahydrofolate reductase [NAD(P)H] (EC 1.5.1.20). Genes: SAMN04487989_1011150 (A0A1I4ZX81)
  (6S)-5-methyl-5,6,7,8-tetrahydrofolate + NAD(+) = (6R)-5,10-methylene-5,6,7,8-tetrahydrofolate + NADH + H(+) [RHEA:19821]
Member: methylenetetrahydrofolate dehydrogenase (NADP(+)) (EC 1.5.1.5); methenyltetrahydrofolate cyclohydrolase (EC 3.5.4.9). Genes: folD (SAMN04487989_105205, A0A1I5CPC4)
  (6R)-5,10-methylene-5,6,7,8-tetrahydrofolate + NADP(+) = (6R)-5,10-methenyltetrahydrofolate + NADPH [RHEA:22812]
  (6R)-5,10-methenyltetrahydrofolate + H2O = (6R)-10-formyltetrahydrofolate + H(+) [RHEA:23700]

Pathway: tetrahydrofolate interconversion (one-carbon metabolism) in Algorimicrobium echini.
